Path2Models BMID000000141885: D-Alanine metabolism
Organism: Marinomonas sp. (strain MWYL1)
2 reactions and 5 genes.
The model assigns no subsystems; reactions are grouped by the KEGG pathway of their KEGG reaction, so a group may be only a fragment of its pathway. Arrows are two-way because the pipeline did not curate directions.

1. D-alanine:D-alanine ligase (ADP-forming) (MNXR614_i), EC 6.3.2.4
   H(+) + D-alanyl-D-alanine + ADP + phosphate <=> 2 D-alanine zwitterion + ATP  (intracellular)
   Genes: Mmwyl1_2612 or MetaCyc_GHKD_2672_MONOMER

2. alanine racemase (MNXR626_i), EC 5.1.1.1
   D-alanine zwitterion <=> L-alanine zwitterion  (intracellular)
   Genes: Mmwyl1_3629 or MetaCyc_GHKD_185_MONOMER or MetaCyc_GHKD_3710_MONOMER